Amino acids and related molecules in Luteipulveratus mongoliensis MN07 A0370
Subsystem of EMBL GEMs Luteipulveratus mongoliensis MN07 A0370, a genome-scale metabolic model of Luteipulveratus mongoliensis MN07 A0370. It holds 4 reactions and 3 genes.
The model file names no subsystems; reactions are grouped by the subsystem or pathway that their identifiers have in BiGG, VMH, KEGG or MetaCyc, so a group may be only a fragment of its pathway.

- N2-Acetyl-L-ornithine + H2O → Acetate + L Ornithine in the cytosol. Acetylornithine deacetylase (EC 3.5.1.14, 3.5.1.16), encoded by WP_052593050.1.
- 2-Oxoglutarate + L Ornithine → L-Glutamate + L-Glutamate 5-semialdehyde in the cytosol. Ornithine transaminase (EC 2.6.1.13), no gene assigned.
- Reduced glutathione + H2O ⇌ Cys-Gly + L-Glutamate in the extracellular space. Gamma glutamyltransferase (EC 3.4.19, 3.4.19.13), encoded by WP_083449987.1.
- H2O + 4-Imidazolone-5-propanoate → N-Formimidoyl-L-glutamate in the cytosol. Imidazolonepropionase (EC 3.5.2, 3.5.2.7), encoded by WP_083449910.1.

Genes: WP_052593050.1, WP_083449987.1, WP_083449910.1